A KEGG organism pathway
Organism: Paenibacillus polysaccharolyticus WG01
The steps and any description are KEGG's general ones. This genome's genes are matched to them by orthology.
Only part of this genome's gene assignments is listed here.

Reactions:
* D-Glyceraldehyde 3-phosphate <=> Glycerone phosphate (R01015, EC 5.3.1.1). Catalysed by triosephosphate isomerase (TIM): tpiA (ACBP56_01640).

The pathway described above: Fructose and mannose metabolism - Paenibacillus polysaccharolyticus WG01
KEGG pathway ppos00051
Class: Metabolism > Carbohydrate metabolism
